CTP biosynthesis via salvage pathway in Clavispora lusitaniae ATCC 42720

Class: Pyrimidine metabolism. Proteins placed by automatic annotation (unreviewed entries).

Sub-pathway: CTP from cytidine
Step 1 of 3: uridine/cytidine kinase (EC 2.7.1.48). Genes: CLUG_00722 (C4XXQ0)
  uridine + ATP = UMP + ADP + H(+) [RHEA:16825]
  cytidine + ATP = CMP + ADP + H(+) [RHEA:24674]
